# Pcdhgb7
Organism: Mus musculus (translated from human by orthology)
Evidence: text mining, prediction, high-throughput screens or automatic expansion of pathway diagrams; not curated as such by hand
Identifier: Q91XX3

Text-mined or predicted regulation:
- Transcription factors without a cited paper, each regulates transcription of Pcdhgb7: Ctcf [ENCODE-proximal, PAZAR, DoRothEA confidence D]; Rad21 [ENCODE-proximal]